Organism: Xenorhabdus cabanillasii. Proteins placed by automatic annotation (unreviewed entries).

Member: aconitate hydratase (EC 4.2.1.3); 2-methylcitrate dehydratase (EC 4.2.1.79). Genes: BDD26_2277 (A0A3D9UDC7)
  citrate = D-threo-isocitrate [RHEA:10336]
  (2S,3S)-2-methylcitrate = 2-methyl-cis-aconitate + H2O [RHEA:17725]
Member: aconitate hydratase (EC 4.2.1.3); 2-methylisocitrate dehydratase (EC 4.2.1.99). Genes: BDD26_2177 (A0A3D9UG94)
  citrate = D-threo-isocitrate [RHEA:10336]
  (2S,3R)-3-hydroxybutane-1,2,3-tricarboxylate = 2-methyl-cis-aconitate + H2O [RHEA:17941]
Member: methylisocitrate lyase (EC 4.1.3.30). Genes: prpB (BDD26_2279, A0A3D9UNC7)
  (2S,3R)-3-hydroxybutane-1,2,3-tricarboxylate = pyruvate + succinate [RHEA:16809]

Pathway: propanoate degradation (organic acid metabolism) in Xenorhabdus cabanillasii.
